L-fucose degradation in Acetatifactor muris

Class: Carbohydrate degradation. Proteins placed by automatic annotation (unreviewed entries).

Sub-pathway: L-lactaldehyde and glycerone phosphate from L-fucose
Step 1 of 3: L-fucose isomerase (EC 5.3.1.25). Genes: fucI (AMURIS_04436, A0A2K4ZMJ4)
  L-fucose = L-fuculose [RHEA:17233]
